# Homologous recombination - Mycobacterium canettii CIPT 140070017
KEGG pathway mcz03440
Organism: Mycobacterium canettii CIPT 140070017 (Prokaryotes > Bacteria > Actinomycetota > Mycobacterium)
Genes are placed on KEGG's reference pathway by orthology. The organism may not use every step.
Class: Genetic Information Processing > Replication and repair

## Genes
  ssb (BN45_10061): Putative single-strand binding protein Ssb (helix-destabilizing protein) [K03111]
  BN45_50862: Single-stranded DNA-binding protein [K03111]
  recF (BN45_10004): DNA replication and repair protein RecF (single-strand DNA binding protein) [K03629]
  recO (BN45_50732): Putative DNA repair protein RecO [K03584]
  recR (BN45_110074): Recombination protein RecR [K06187]
  recA (BN45_51117): Protein RecA [K03553]
  polA (BN45_40098): Putative DNA polymerase I PolA [K02335; EC 2.7.7.7]
  ruvA (BN45_50984): Putative holliday junction DNA helicase RuvA [K03550]
  ruvB (BN45_50983): Putative holliday junction DNA helicase RuvB [K03551; EC 5.6.2.4]
  ruvC (BN45_50985): Component of RuvABC resolvasome, endonuclease [K01159; EC 3.1.21.10]
  recG (BN45_51388): ATP-dependent DNA helicase RecG [K03655; EC 5.6.2.4]
  recB (BN45_10722): Exodeoxyribonuclease V beta chain [K03582; EC 3.1.11.5]
  recC (BN45_10723): Putative exonuclease V (gamma chain) RecC (exodeoxyribonuclease V gamma chain)(exodeoxyribonuclease V polypeptide) [K03583; EC 3.1.11.5]
  recD (BN45_10721): Putative exonuclease V (alpha chain) RecD (exodeoxyribonuclease V alpha chain) (exodeoxyribonuclease V polypeptide) [K03581; EC 3.1.11.5]
  dnaE (BN45_40022): Putative DNA polymerase III (alpha chain) DnaE1 (DNA nucleotidyltransferase) [K02337; EC 2.7.7.7]
  dnaN (BN45_10003): DNA polymerase III (Beta chain) DnaN (DNA nucleotidyltransferase) [K02338; EC 2.7.7.7]
  dnaZX (BN45_110080): DNA polymerase III (subunit gamma/tau) DnaZ/X [K02343; EC 2.7.7.7]
  BN45_50789: Conserved protein of unknown function [K02340; EC 2.7.7.7]
  BN45_100155: DNA polymerase [K02341; EC 2.7.7.7]
  dnaQ (BN45_110070): Putative DNA Polymerase III (epsilon subunit) DnaQ [K02342; EC 2.7.7.7]
  BN45_50517: Conserved protein of unknown function [K02342; EC 2.7.7.7]
  BN45_60089: Putative membrane-anchored nucleotide-binding enzyme (modular protein) (part 2) [K02342; EC 2.7.7.7]
  priA (BN45_30494): Putative primosomal protein N' PriA (Replication factor Y) [K04066; EC 5.6.2.4]
